Flagellar assembly - Klebsiella variicola DSM 15968
KEGG pathway kvq02040
Organism: Klebsiella variicola DSM 15968 (Prokaryotes > Bacteria > Enterobacteria > Klebsiella)
Genes are placed on KEGG's reference pathway by orthology. The organism may not use every step.
Class: Cellular Processes > Cell motility

Genes:
SP68_05810: cystine transporter subunit [K02424]
SP68_11435: RNA polymerase sigma factor RpoD [K03086]
SP68_12215: RNA polymerase factor sigma-54 [K03092]
